A KEGG organism pathway
Organism: Candidatus Blochmanniella camponoti (Prokaryotes > Bacteria > Enterobacteria > Blochmanniella)
Genes are placed on KEGG's reference pathway by orthology. The organism may not use every step.

[Reactions]
* L-Tyrosine <=> 3-(4-Hydroxyphenyl)pyruvate. L-Tyrosine + 2-Oxoglutarate <=> 3-(4-Hydroxyphenyl)pyruvate + L-Glutamate (R00734, EC 2.6.1.9). Catalysed by histidinol-phosphate aminotransferase: hisC (M9394_00670).
* Prephenate => 3-(4-Hydroxyphenyl)pyruvate. Prephenate + NAD+ <=> 3-(4-Hydroxyphenyl)pyruvate + CO2 + NADH + H+ (R01728, EC 1.3.1.12). Catalysed by chorismate mutase / prephenate dehydrogenase: tyrA (M9394_02505).

Name of this pathway: Novobiocin biosynthesis - Candidatus Blochmanniella camponoti
KEGG pathway bhb00401
Class: Metabolism > Biosynthesis of other secondary metabolites
